Organism: Geofilum rubicundum JCM 15548. Proteins placed by automatic annotation (unreviewed entries).

Sub-pathway: AMP from IMP
Step 1 of 2: adenylosuccinate synthase (EC 6.3.4.4). Genes: purA (JCM15548_14079, A0A0E9M3E1)
  IMP + L-aspartate + GTP = N(6)-(1,2-dicarboxyethyl)-AMP + GDP + phosphate + 2 H(+) [RHEA:15753]
Step 2 of 2: adenylosuccinate lyase (EC 4.3.2.2). Genes: JCM15548_13689 (A0A0E9M192)
  (2S)-2-[5-amino-1-(5-phospho-beta-D-ribosyl)imidazole-4-carboxamido]succinate = 5-amino-1-(5-phospho-beta-D-ribosyl)imidazole-4-carboxamide + fumarate [RHEA:23920]
  N(6)-(1,2-dicarboxyethyl)-AMP = fumarate + AMP [RHEA:16853]

Pathway: AMP biosynthesis via de novo pathway (purine metabolism) in Geofilum rubicundum JCM 15548.
